# Folate transport and metabolism - Sphingorhabdus sp. YGSMI21
KEGG pathway sphy04981
Organism: Sphingorhabdus sp. YGSMI21 (Prokaryotes > Bacteria > Alphaproteobacteria > Sphingorhabdus)
The steps and any description are KEGG's general ones. This genome's genes are matched to them by orthology.
Class: Organismal Systems > Digestive system

[Genes]
- CHN51_17030: 5-formyltetrahydrofolate cyclo-ligase [K01934; EC 6.3.3.2]
- CHN51_01765: diacylglycerol kinase [K00287; EC 1.5.1.3]
- glyA (CHN51_17715): serine hydroxymethyltransferase [K00600; EC 2.1.2.1]
- thyA (CHN51_17080): thymidylate synthase [K00560; EC 2.1.1.45]
- metH (CHN51_11030): methionine synthase [K00548; EC 2.1.1.13]
- CHN51_11035: 5-methyltetrahydrofolate--homocysteine methyltransferase [K00548; EC 2.1.1.13]
